AMP biosynthesis via de novo pathway in Seonamhaeicola aphaedonensis

Class: Purine metabolism. Proteins placed by automatic annotation (unreviewed entries).

Sub-pathway: AMP from IMP
Step 1 of 2: adenylosuccinate synthase (EC 6.3.4.4). Genes: purA (DFQ02_105190, A0A3D9HER5)
  IMP + L-aspartate + GTP = N(6)-(1,2-dicarboxyethyl)-AMP + GDP + phosphate + 2 H(+) [RHEA:15753]
Step 2 of 2: adenylosuccinate lyase (EC 4.3.2.2). Genes: DFQ02_10764 (A0A3D9H8W5)
  (2S)-2-[5-amino-1-(5-phospho-beta-D-ribosyl)imidazole-4-carboxamido]succinate = 5-amino-1-(5-phospho-beta-D-ribosyl)imidazole-4-carboxamide + fumarate [RHEA:23920]
  N(6)-(1,2-dicarboxyethyl)-AMP = fumarate + AMP [RHEA:16853]
